D-ribose degradation in Bacteroides coprosuis DSM 18011

Class: Carbohydrate metabolism. Proteins placed by automatic annotation (unreviewed entries).

Sub-pathway: D-ribose 5-phosphate from beta-D-ribopyranose
Step 2 of 2: ribokinase (EC 2.7.1.15). Genes: rbsK (Bcop_1796, F3ZRP6)
  D-ribose + ATP = D-ribose 5-phosphate + ADP + H(+) [RHEA:13697]
